MapMan bin: Cell cycle organisation > DNA replication > elongation > DNA polymerase delta complex > component POLD3
Species: Medicago truncatula
Database: MapMan bin assignment (PLAZA 5.0)
Identifier: 13.2.3.2.3
Parent bin: Cell cycle organisation > DNA replication > elongation > DNA polymerase delta complex

Genes assigned to this bin (1):
- Medtr2g075820
